MapMan bin: Protein biosynthesis > organelle machinery > mitochondrial ribosome biogenesis > small ribosomal subunit proteome > component bS21m or bS21c
Species: Beta vulgaris subsp. vulgaris
Database: MapMan bin assignment (MapMan store resource 534)
Identifier: 17.6.1.3.19
Parent bin: Protein biosynthesis > organelle machinery > mitochondrial ribosome biogenesis > small ribosomal subunit proteome

Genes assigned to this bin (1):
- bv5_119790_pora
